A KEGG organism pathway
Organism: Rhodoblastus sp. SSC7 (Prokaryotes > Bacteria > Alphaproteobacteria > Rhodoblastus)
Genes are placed on KEGG's reference pathway by orthology. The organism may not use every step.
Only part of this genome's gene assignments is listed here.

## Reaction sequence 1
1) D-Glucuronate <=> D-Fructuronate (R01482, EC 5.3.1.12). Catalysed by glucuronate isomerase: uxaC (HZY79_16095).
2) D-Fructuronate <=> D-Mannonate. D-Mannonate + NAD+ <=> D-Fructuronate + NADH + H+ (R02454, EC 1.1.1.57). Catalysed by fructuronate reductase: HZY79_16070.
3) D-Mannonate <=> 2-Dehydro-3-deoxy-D-gluconate. D-Mannonate <=> 2-Dehydro-3-deoxy-D-gluconate + H2O (R05606, EC 4.2.1.8). Catalysed by mannonate dehydratase: uxuA (HZY79_04735).
4) 2-Dehydro-3-deoxy-D-gluconate <=> 2-Dehydro-3-deoxy-6-phospho-D-gluconate. ATP + 2-Dehydro-3-deoxy-D-gluconate <=> ADP + 2-Dehydro-3-deoxy-6-phospho-D-gluconate (R01541, EC 2.7.1.45). Catalysed by 2-dehydro-3-deoxygluconokinase: HZY79_14885.
5) 2-Dehydro-3-deoxy-6-phospho-D-gluconate <=> Pyruvate + D-Glyceraldehyde 3-phosphate. 2-Dehydro-3-deoxy-6-phospho-D-gluconate <=> D-Glyceraldehyde 3-phosphate + Pyruvate (R05605, EC 4.1.2.14). Catalysed by 2-dehydro-3-deoxyphosphogluconate aldolase / (4S)-4-hydroxy-2-oxoglutarate aldolase: eda (HZY79_08395).

## Further reactions
  D-Glucose 1-phosphate => UDP-glucose. UTP + D-Glucose 1-phosphate <=> Diphosphate + UDP-glucose (R00289, EC 2.7.7.9). Catalysed by UTP--glucose-1-phosphate uridylyltransferase: HZY79_07740.
  D-Galacturonate <=> D-Tagaturonate (R01983, EC 5.3.1.12). Catalysed by glucuronate isomerase: uxaC.
  D-Xylonate <=> 2-Dehydro-3-deoxy-D-xylonate. D-Xylonate <=> 2-Dehydro-3-deoxy-D-xylonate + H2O (R02429, EC 4.2.1.82). Catalysed by xylonate dehydratase: HZY79_04575.
  5-Dehydro-4-deoxy-D-glucuronate <=> (4S)-4,6-Dihydroxy-2,5-dioxohexanoate (R04383, EC 5.3.1.17). Catalysed by 4-deoxy-L-threo-5-hexosulose-uronate ketol-isomerase: kduI (HZY79_02905).
  D-Ribulose 5-phosphate <=> D-Xylulose 5-phosphate (R01529, EC 5.1.3.1). Catalysed by ribulose-phosphate 3-epimerase: HZY79_11200.

This pathway is Pentose and glucuronate interconversions - Rhodoblastus sp. SSC7.
KEGG pathway rhj00040
Class: Metabolism > Carbohydrate metabolism

## Modules complete in this genome
  Glucuronate degradation, glucuronate => pyruvate + glyceraldehyde-3P (M00061)
